Heparin biosynthesis in Drosophila sechellia

Class: Glycan metabolism. Proteins placed by automatic annotation (unreviewed entries).

Member: heparosan-N-sulfate-glucuronate 5-epimerase (EC 5.1.3.17). Genes: Dsec\GM20864 (Dsec_GM20864, B4HPW8)
  [heparosan-N-sulfate](n) = [heparan-N-sulfate](n) [RHEA:20197]
Other members. Genes: Dsec\GM14789 (Dsec_GM14789, B4HUV2)
